Organism: Lactobacillus iners DSM 13335. Proteins placed by automatic annotation (unreviewed entries).

Member: D-alanine--[D-alanyl-carrier protein] ligase (EC 6.2.1.54). Genes: dltA (HMPREF0520_0237, C8PAW7)
  holo-[D-alanyl-carrier protein] + D-alanine + ATP = D-alanyl-[D-alanyl-carrier protein] + AMP + diphosphate [RHEA:55132]
Other members. Genes: dltC (HMPREF0520_0235, C8PAW5), dtlB (HMPREF0520_0236, C8PAW6)

Pathway: lipoteichoic acid biosynthesis (cell wall biogenesis) in Lactobacillus iners DSM 13335.
